# Peroxisome - Bernardetia litoralis
KEGG pathway fli04146
Organism: Bernardetia litoralis (Prokaryotes > Bacteria > Bacteroidota > Bernardetia)
Projected from a reference pathway through KEGG orthologs, so not all of it need apply to this organism.
Class: Cellular Processes > Transport and catabolism

## Genes
* Fleli_0447: acyl-CoA synthetase (AMP-forming)/AMP-acid ligase II [K01897; EC 6.2.1.3]
* Fleli_0919: acyl-CoA synthetase (AMP-forming)/AMP-acid ligase II [K01897; EC 6.2.1.3]
* Fleli_3325: mevalonate kinase [K00869; EC 2.7.1.36]
* Fleli_0310: isocitrate dehydrogenase (NADP) [K00031; EC 1.1.1.42]
* Fleli_0554: isopropylmalate/homocitrate/citramalate synthase [K01640; EC 4.1.3.4]
* Fleli_0781: superoxide dismutase [K04564; EC 1.15.1.1]
* Fleli_3643: superoxide dismutase [K04564; EC 1.15.1.1]
